Organism: Pradoshia eiseniae. Proteins placed by automatic annotation (unreviewed entries).

Sub-pathway: chorismate from D-erythrose 4-phosphate and phosphoenolpyruvate
Step 2 of 7: 3-dehydroquinate synthase (EC 4.2.3.4). Genes: aroB (CYL18_03250, A0A2S7N4A9)
  7-phospho-2-dehydro-3-deoxy-D-arabino-heptonate = 3-dehydroquinate + phosphate [RHEA:21968]
Step 3 of 7: 3-dehydroquinate dehydratase (EC 4.2.1.10). Genes: aroD (CYL18_18000, A0A2S7MVD8)
  3-dehydroquinate = 3-dehydroshikimate + H2O [RHEA:21096]
Step 4 of 7: shikimate dehydrogenase (NADP(+)) (EC 1.1.1.25). Genes: aroE (CYL18_00600, A0A2S7N334)
  shikimate + NADP(+) = 3-dehydroshikimate + NADPH + H(+) [RHEA:17737]
Step 5 of 7: shikimate kinase (EC 2.7.1.71). Genes: aroK (CYL18_01115, A0A2S7N3D7)
  shikimate + ATP = 3-phosphoshikimate + ADP + H(+) [RHEA:13121]
Step 6 of 7: 3-phosphoshikimate 1-carboxyvinyltransferase (EC 2.5.1.19). Genes: aroA (CYL18_03270, A0A2S7N4G7)
  3-phosphoshikimate + phosphoenolpyruvate = 5-O-(1-carboxyvinyl)-3-phosphoshikimate + phosphate [RHEA:21256]
Step 7 of 7: chorismate synthase (EC 4.2.3.5). Genes: aroC (CYL18_03245, A0A2S7N4B0)
  5-O-(1-carboxyvinyl)-3-phosphoshikimate = chorismate + phosphate [RHEA:21020]

Pathway: chorismate biosynthesis (metabolic intermediate biosynthesis) in Pradoshia eiseniae.
